Cobalamine/B12 biosynthesis in Halomicrobium mukohataei DSM 12286

Genome GCF_000023965.1 (Euryarchaeota); 19 of 24 orthologous groups present.

- CysG, Uroporphyrinogen-III C-methyltransferase (COG0007; EC 2.1.1.107): HMUK_RS05270 (WP_015762077.1, 275 aa)
  uroporphyrinogen III + 2 S-adenosyl-L-methionine = precorrin-2 + 2 S-adenosyl-L-homocysteine + H(+)
- CobF, Precorrin-2 methylase (COG2243; EC 2.1.1.130): HMUK_RS08980 (WP_015762829.1, 256 aa)
  precorrin-2 + S-adenosyl-L-methionine = precorrin-3A + S-adenosyl-L-homocysteine + H(+)
- CobJ, Precorrin-3B methylase (COG1010; EC 2.1.1.131): HMUK_RS08960 (WP_015762825.1, 320 aa), HMUK_RS08965 (WP_015762826.1, 310 aa)
  precorrin-3B + S-adenosyl-L-methionine = precorrin-4 + S-adenosyl-L-homocysteine + 3 H(+)
- CobM, Precorrin-4 methylase (COG2875; EC 2.1.1.133;EC 2.1.1.271): HMUK_RS08975 (WP_015762828.1, 287 aa)
  precorrin-4 + S-adenosyl-L-methionine = precorrin-5 + S-adenosyl-L-homocysteine; Co-precorrin-4 + S-adenosyl-L-methionine = Co-precorrin-5A + S-adenosyl-L-homocysteine + H(+)
- CobL, Precorrin-6B methylase 1 (COG2241; EC 2.1.1.132): HMUK_RS08900 (WP_015762813.1, 252 aa)
  precorrin-6B + 2 S-adenosyl-L-methionine = precorrin-8X + 2 S-adenosyl-L-homocysteine + CO2 + 3 H(+)
- CobL, Precorrin-6B methylase 2 (COG2242; EC 2.1.1.132): HMUK_RS08985 (WP_015762830.1, 186 aa)
  precorrin-6B + 2 S-adenosyl-L-methionine = precorrin-8X + 2 S-adenosyl-L-homocysteine + CO2 + 3 H(+)
- CobH, Precorrin-8X methylmutase CbiC/CobH (COG2082; EC 5.4.99.61): HMUK_RS08905 (WP_223270980.1, 242 aa)
  precorrin-8X + 3 H(+) = hydrogenobyrinate
- CobB, Cobyrinic acid a,c-diamide synthase (COG1797; EC 6.3.5.9;EC6.3.5.11): HMUK_RS08890 (WP_015762811.1, 432 aa)
  hydrogenobyrinate + 2 L-glutamine + 2 ATP + 2 H2O = hydrogenobyrinate a,c-diamide + 2 L-glutamate + 2 ADP + 2 phosphate + 2 H(+); cob(II)yrinate + 2 L-glutamine + 2 ATP + 2 H2O = cob(II)yrinate a,c diamide + 2 L-glutamate + 2 ADP + 2 phosphate + 2 H(+)
- CobN, Cobalamin biosynthesis protein CobN, Mg-chelatase (COG1429; EC 6.6.1.2): HMUK_RS08910 (WP_015762815.1, 1302 aa)
  hydrogenobyrinate a,c-diamide + Co(2+) + ATP + H2O = cob(II)yrinate a,c diamide + ADP + phosphate + 5 H(+)
- BtuR, ATP:corrinoid adenosyltransferase (COG2109; EC 2.5.1.17): HMUK_RS00625 (WP_012807670.1, 217 aa)
  (1) 2 cob(II)alamin + reduced [electron-transfer flavoprotein] + 2 ATP = 2 adenosylcob(III)alamin + 2 triphosphate + oxidized [electron-transfer flavoprotein] + 3 H(+). (2) 2 cob(II)yrinate a,c diamide + reduced [electron-transfer flavoprotein] + 2 ATP = 2 adenosylcob(III)yrinate a,c-diamide + 2 triphosphate + oxidized [electron-transfer flavoprotein] + 3 H(+)
- PduO, Cob(II)alamin adenosyltransferase (COG2096; EC 2.5.1.17): HMUK_RS09120 (WP_015762859.1, 177 aa)
  (1) 2 cob(II)alamin + reduced [electron-transfer flavoprotein] + 2 ATP = 2 adenosylcob(III)alamin + 2 triphosphate + oxidized [electron-transfer flavoprotein] + 3 H(+). (2) 2 cob(II)yrinate a,c diamide + reduced [electron-transfer flavoprotein] + 2 ATP = 2 adenosylcob(III)yrinate a,c-diamide + 2 triphosphate + oxidized [electron-transfer flavoprotein] + 3 H(+)
- CobQ, Cobyric acid synthase (COG1492; EC 6.3.5.10): HMUK_RS08885 (WP_015762810.1, 498 aa)
  adenosylcob(III)yrinate a,c-diamide + 4 L-glutamine + 4 ATP + 4 H2O = adenosylcob(III)yrate + 4 L-glutamate + 4 ADP + 4 phosphate + 4 H(+)
- CbiB, Cobalamin biosynthesis protein CobD/CbiB (COG1270; EC 6.3.1.10): HMUK_RS00650 (WP_012807675.1, 313 aa)
  (1) (R)-1-aminopropan-2-yl phosphate + adenosylcob(III)yrate + ATP = adenosylcob(III)inamide phosphate + ADP + phosphate + H(+). (2) (R)-1-aminopropan-2-ol + adenosylcob(III)yrate + ATP = adenosylcob(III)inamide + ADP + phosphate + H(+)
- CobY, GTP:adenosylcobinamide-phosphate guanylyltransferase (COG2266; EC 2.7.7.62): HMUK_RS00640 (WP_012807673.1, 181 aa)
  adenosylcob(III)inamide phosphate + GTP + H(+) = adenosylcob(III)inamide-GDP + diphosphate
- CobS, Cobalamin synthase CobS (adenosylcobinamide-GDP ribazoletransferase) (COG0368; EC 2.7.8.26): HMUK_RS00645 (WP_012807674.1, 253 aa)
  (1) alpha-ribazole + adenosylcob(III)inamide-GDP = adenosylcob(III)alamin + GMP + H(+). (2) alpha-ribazole 5'-phosphate + adenosylcob(III)inamide-GDP = adenosylcob(III)alamin 5'-phosphate + GMP + H(+)
- SirB, Sirohydrochlorin ferrochelatase (COG2138; EC 4.99.1.3): HMUK_RS08895 (WP_015762812.1, 262 aa), HMUK_RS08945 (WP_015762822.1, 410 aa), HMUK_RS10490 (WP_015763134.1, 291 aa)
  (1) Co-sirohydrochlorin + 2 H(+) = sirohydrochlorin + Co(2+). (2) Co-precorrin-2 + 3 H(+) = precorrin-2 + Co(2+)
- CbiG, Cobalt-precorrin 5A hydrolase (COG2073; EC 3.7.1.12): HMUK_RS08970 (WP_015762827.1, 328 aa)
  Co-precorrin-5A + H2O = Co-precorrin-5B + acetaldehyde + H(+)
- CobT, NaMN:DMB phosphoribosyltransferase (COG2038; EC 2.4.2.21): HMUK_RS10825 (WP_015763200.1, 336 aa)
  5,6-dimethylbenzimidazole + nicotinate beta-D-ribonucleotide = alpha-ribazole 5'-phosphate + nicotinate + H(+)
- CbiZ, Adenosylcobinamide hydrolase (COG1865; EC 3.5.1.90): HMUK_RS00630 (WP_012807671.1, 241 aa)
  adenosylcob(III)inamide + H2O = (R)-1-aminopropan-2-ol + adenosylcob(III)yrate
Not found in this genome: CobK (COG2099), CobT2 (COG4547), CobU (COG2087), CbiK (COG4822), CbiD (COG1903)
